# Cysteine and methionine metabolism - Pseudoalteromonas aliena
KEGG pathway paln00270
Organism: Pseudoalteromonas aliena (Prokaryotes > Bacteria > other Gammaproteobacteria > Pseudoalteromonas)
Projected from a reference pathway through KEGG orthologs, so not all of it need apply to this organism.
Class: Metabolism > Amino acid metabolism

Cysteine and methionine are sulfur-containing amino acids. Cysteine is synthesized from serine through different pathways in different organism groups. In bacteria and plants, cysteine is converted from serine (via acetylserine) by transfer of hydrogen sulfide. In animals, methionine-derived homocysteine is used as sulfur source and its condensation product with serine (cystathionine) is converted to cysteine. Cysteine is metabolized to pyruvate in multiple routes. Methionine is an essential amino acid, which animals cannot synthesize. In bacteria and plants, methionine is synthesized from aspartate. S-Adenosylmethionine (SAM), synthesized from methionine and ATP, is a methyl group donor in many important transfer reactions including DNA methylation for regulation of gene expression. SAM may also be used to regenerate methionine in the methionine salvage pathway.

Methionine biosynthesis, aspartate => homoserine => methionine (module M00017, complete in this genome)
Step 1: L-Aspartate => 4-Phospho-L-aspartate. ATP + L-Aspartate <=> ADP + 4-Phospho-L-aspartate (R00480, EC 2.7.2.4). Catalysed by aspartate kinase: B0W48_11250, B0W48_18090; bifunctional aspartokinase / homoserine dehydrogenase 1: B0W48_04950; bifunctional aspartokinase / homoserine dehydrogenase 2: B0W48_06470.
Step 2: 4-Phospho-L-aspartate => L-Aspartate 4-semialdehyde. L-Aspartate 4-semialdehyde + Orthophosphate + NADP+ <=> 4-Phospho-L-aspartate + NADPH + H+ (R02291, EC 1.2.1.11). Catalysed by aspartate-semialdehyde dehydrogenase: B0W48_01505, B0W48_13280.
Step 3: L-Aspartate 4-semialdehyde <=> L-Homoserine. L-Homoserine + NAD+ <=> L-Aspartate 4-semialdehyde + NADH + H+ (R01773, EC 1.1.1.3). Catalysed by bifunctional aspartokinase / homoserine dehydrogenase 1: B0W48_04950; bifunctional aspartokinase / homoserine dehydrogenase 2: B0W48_06470. Alternatively: L-Homoserine + NADP+ <=> L-Aspartate 4-semialdehyde + NADPH + H+ (R01775, EC 1.1.1.3). Catalysed by bifunctional aspartokinase / homoserine dehydrogenase 1: B0W48_04950; bifunctional aspartokinase / homoserine dehydrogenase 2: B0W48_06470.
Step 4: L-Homoserine <=> O-Succinyl-L-homoserine. Succinyl-CoA + L-Homoserine <=> CoA + O-Succinyl-L-homoserine (R01777, EC 2.3.1.46). Catalysed by homoserine O-succinyltransferase/O-acetyltransferase: B0W48_03760, B0W48_20435.
Step 5: O-Succinyl-L-homoserine => L-Cystathionine. O-Succinyl-L-homoserine + L-Cysteine <=> L-Cystathionine + Succinate (R03260, EC 2.5.1.48). Catalysed by cystathionine gamma-synthase: B0W48_06475.
Step 6: From the product of step 3: L-Homoserine => O-Phospho-L-homoserine. ATP + L-Homoserine <=> ADP + O-Phospho-L-homoserine (R01771, EC 2.7.1.39). Catalysed by homoserine kinase: B0W48_04945.
Step 7: O-Phospho-L-homoserine => L-Cystathionine. Reaction R13363. No gene is listed for this step.
Step 8: L-Cystathionine => L-Homocysteine. L-Cystathionine + H2O <=> L-Homocysteine + Ammonia + Pyruvate (R01286, EC 4.4.1.13). Catalysed by cysteine-S-conjugate beta-lyase: B0W48_14495.
Step 9: L-Homocysteine => L-Methionine. 5-Methyltetrahydrofolate + L-Homocysteine <=> Tetrahydrofolate + L-Methionine (R00946, EC 2.1.1.13). Catalysed by 5-methyltetrahydrofolate--homocysteine methyltransferase: B0W48_03750, B0W48_03755, B0W48_20425, B0W48_20430. Alternatively: 5-Methyltetrahydropteroyltri-L-glutamate + L-Homocysteine <=> Tetrahydropteroyltri-L-glutamate + L-Methionine (R04405, EC 2.1.1.14). Catalysed by 5-methyltetrahydropteroyltriglutamate--homocysteine methyltransferase: B0W48_01725.

Cysteine biosynthesis, serine => cysteine (module M00021, complete in this genome)
Step 1: L-Serine <=> O-Acetyl-L-serine. L-Serine + Acetyl-CoA <=> O-Acetyl-L-serine + CoA (R00586, EC 2.3.1.30). Catalysed by serine O-acetyltransferase: B0W48_04225, B0W48_18585, B0W48_18605.
Step 2: O-Acetyl-L-serine + Hydrogen sulfide => L-Cysteine. O-Acetyl-L-serine + Hydrogen sulfide <=> L-Cysteine + Acetate (R00897, EC 2.5.1.47). Catalysed by cysteine synthase: B0W48_14530.

Further reactions
  L-Methionine => S-Adenosyl-L-methionine. Orthophosphate + Diphosphate + S-Adenosyl-L-methionine <=> ATP + L-Methionine + H2O (R00177, EC 2.5.1.6). Catalysed by S-adenosylmethionine synthetase: B0W48_11815.
  S-Adenosyl-L-methionine => S-Adenosylmethioninamine. S-Adenosyl-L-methionine + H+ <=> S-Adenosylmethioninamine + CO2 (R00178, EC 4.1.1.50). Catalysed by S-adenosylmethionine decarboxylase: B0W48_09520.
  S-Adenosylmethioninamine => 5'-Methylthioadenosine. S-Adenosylmethioninamine + Putrescine <=> 5'-Methylthioadenosine + Spermidine (R01920, EC 2.5.1.16). Catalysed by spermidine synthase: B0W48_01880, B0W48_07085, B0W48_08435, B0W48_09385, B0W48_16750.
  5'-Methylthioadenosine => 5-Methylthio-D-ribose. 5'-Methylthioadenosine + H2O <=> Adenine + 5-Methylthio-D-ribose (R01401, EC 3.2.2.9). Catalysed by adenosylhomocysteine nucleosidase: B0W48_11310.
  5'-Methylthioadenosine => S-Methyl-5-thio-D-ribose 1-phosphate. 5'-Methylthioadenosine + Orthophosphate <=> Adenine + S-Methyl-5-thio-D-ribose 1-phosphate (R01402, EC 2.4.2.28). Catalysed by purine-nucleoside/S-methyl-5'-thioadenosine phosphorylase / adenosine deaminase: B0W48_12870.
  S-Adenosyl-L-homocysteine => S-Ribosyl-L-homocysteine. S-Adenosyl-L-homocysteine + H2O <=> S-Ribosyl-L-homocysteine + Adenine (R00194, EC 3.2.2.9). Catalysed by adenosylhomocysteine nucleosidase: B0W48_11310.
  L-Methionine => Methanethiol. L-Methionine + H2O <=> Methanethiol + Ammonia + 2-Oxobutanoate (R00654, EC 4.4.1.11). Catalysed by methionine-gamma-lyase: B0W48_13470.
  Methanethiol => L-Methionine. O-Acetyl-L-homoserine + Methanethiol <=> L-Methionine + Acetate (R00651, EC 2.5.1.49). Catalysed by O-acetylhomoserine (thiol)-lyase: B0W48_01205.
  L-Homoserine => O-Acetyl-L-homoserine. Acetyl-CoA + L-Homoserine <=> CoA + O-Acetyl-L-homoserine (R01776, EC 2.3.1.31). Catalysed by homoserine O-succinyltransferase/O-acetyltransferase: B0W48_03760, B0W48_20435.
  O-Acetyl-L-homoserine => L-Homocysteine. O-Acetyl-L-homoserine + Hydrogen sulfide <=> L-Homocysteine + Acetate (R01287, EC 2.5.1.49). Catalysed by O-acetylhomoserine (thiol)-lyase: B0W48_01205.
  O-Acetyl-L-homoserine => L-Homocysteine. O-Acetyl-L-homoserine + Thiosulfate + Thioredoxin + H+ <=> L-Homocysteine + Sulfite + Thioredoxin disulfide + Acetate (R02026). Catalysed by cystathionine gamma-synthase: B0W48_06475; O-acetylhomoserine (thiol)-lyase: B0W48_01205.
  O-Acetyl-L-homoserine => L-Cystathionine. O-Acetyl-L-homoserine + L-Cysteine <=> L-Cystathionine + Acetate (R03217, EC 2.5.1.48). Catalysed by cystathionine gamma-synthase: B0W48_06475.
  O-Succinyl-L-homoserine => 2-Oxobutanoate. O-Succinyl-L-homoserine + H2O <=> 2-Oxobutanoate + Succinate + Ammonia (R00999, EC 2.5.1.48). Catalysed by cystathionine gamma-synthase: B0W48_06475.
  2-Oxobutanoate <=> (S)-2-Aminobutanoate. (S)-2-Aminobutanoate + 2-Oxoglutarate <=> 2-Oxobutanoate + L-Glutamate (R10991, EC 2.6.1.42). Catalysed by branched-chain amino acid aminotransferase: B0W48_17930.
  (S)-2-Aminobutanoate => gamma-L-Glutamyl-L-2-aminobutyrate. ATP + L-Glutamate + (S)-2-Aminobutanoate <=> ADP + Orthophosphate + gamma-L-Glutamyl-L-2-aminobutyrate (R10993, EC 6.3.2.2). Catalysed by glutamate---cysteine ligase: B0W48_19900.
  gamma-L-Glutamyl-L-2-aminobutyrate => Ophthalmate. ATP + gamma-L-Glutamyl-L-2-aminobutyrate + Glycine <=> ADP + Orthophosphate + Ophthalmate (R10994, EC 6.3.2.3). Catalysed by glutathione synthase: B0W48_10855.
  O-Succinyl-L-homoserine => L-Homocysteine. O-Succinyl-L-homoserine + Hydrogen sulfide <=> L-Homocysteine + Succinate (R01288, EC 2.5.1.48). Catalysed by cystathionine gamma-synthase: B0W48_06475.
  L-Cysteine <=> Pyruvate. L-Cysteine + H2O <=> Hydrogen sulfide + Pyruvate + Ammonia (R00782, EC 4.4.1.13). Catalysed by cysteine-S-conjugate beta-lyase: B0W48_14495.
  3-Sulfino-L-alanine => 3-Sulfinylpyruvate. 3-Sulfino-L-alanine + 2-Oxoglutarate <=> 3-Sulfinylpyruvate + L-Glutamate (R02619, EC 2.6.1.1). Catalysed by aspartate aminotransferase: B0W48_19820.
  L-Cysteine <=> Mercaptopyruvate. L-Cysteine + 2-Oxoglutarate <=> Mercaptopyruvate + Glutamate (R00896, EC 2.6.1.1). Catalysed by aspartate aminotransferase: B0W48_19820.
  L-Cysteate <=> 3-Sulfopyruvate. L-Cysteate + 2-Oxoglutarate <=> 3-Sulfopyruvate + L-Glutamate (R02433, EC 2.6.1.1). Catalysed by aspartate aminotransferase: B0W48_19820.
  L-Cysteine <=> D-Cysteine (R00903, EC 5.1.1.10). Catalysed by amino-acid racemase: B0W48_16460.
  L-Cystine => Thiocysteine. L-Cystine + H2O <=> Pyruvate + Ammonia + Thiocysteine (R02408, EC 4.4.1.13). Catalysed by cysteine-S-conjugate beta-lyase: B0W48_14495.
  L-Serine => Dehydroalanine. L-Serine <=> Dehydroalanine + H2O (R00590, EC 4.3.1.17). Catalysed by L-serine dehydratase: B0W48_15105.
  O-Phospho-L-serine <=> 3-Phosphonooxypyruvate. O-Phospho-L-serine + 2-Oxoglutarate <=> 3-Phosphonooxypyruvate + L-Glutamate (R04173, EC 2.6.1.52). Catalysed by phosphoserine aminotransferase: B0W48_17010.
  3-Phosphonooxypyruvate <=> 3-Phospho-D-glycerate. 3-Phospho-D-glycerate + NAD+ <=> 3-Phosphonooxypyruvate + NADH + H+ (R01513, EC 1.1.1.95). Catalysed by D-3-phosphoglycerate dehydrogenase / 2-oxoglutarate reductase: B0W48_11790.
  O-Phospho-L-serine => L-Cysteine. O-Phospho-L-serine + Hydrogen sulfide <=> L-Cysteine + Orthophosphate (R07274, EC 2.5.1.47). Catalysed by cysteine synthase: B0W48_14530.
  L-Methionine S-oxide => L-Methionine. L-Methionine + Thioredoxin disulfide + H2O <=> L-Methionine S-oxide + Thioredoxin (R02025, EC 1.8.4.14). Catalysed by L-methionine (R)-S-oxide reductase: B0W48_15925, B0W48_19825.
  (2R)-3-Sulfolactate <=> 3-Sulfopyruvate. (2R)-3-Sulfolactate + NAD+ <=> 3-Sulfopyruvate + NADH + H+ (R07136, EC 1.1.1.37). Catalysed by malate dehydrogenase: B0W48_10625.

Compounds on the reference map, across all species
S-Adenosyl-L-methionine; S-Adenosyl-L-homocysteine; Pyruvate; L-Alanine; L-Aspartate; Glutathione; Sulfate; L-Serine; L-Methionine; Sulfite; L-Cysteine; 2-Oxobutanoate; L-Homocysteine; 5'-Methylthioadenosine; 3-Phospho-D-glycerate; L-Homoserine; Hydrogen sulfide; Methanethiol; L-Aspartate 4-semialdehyde; L-Cystine; L-Cysteate; 3-Sulfino-L-alanine; D-Cysteine; Mercaptopyruvate; O-Acetyl-L-serine; O-Phospho-L-serine; O-Acetyl-L-homoserine; O-Phospho-L-homoserine; O-Succinyl-L-homoserine; S-Adenosylmethioninamine; 4-Methylthio-2-oxobutanoic acid; 1-Aminocyclopropane-1-carboxylate; L-Homocystine; Thiocysteine; Dehydroalanine; L-Cystathionine; (S)-2-Aminobutanoate; L-Methionine S-oxide; 4-Phospho-L-aspartate; 5-Methylthio-D-ribose; N-Formylmethionine; 3-Phosphonooxypyruvate; S-Inosyl-L-homocysteine; S-Ribosyl-L-homocysteine; S-Methyl-5-thio-D-ribose 1-phosphate; S-Methyl-5-thio-D-ribulose 1-phosphate; Nicotianamine; Aminoacyl-L-methionine; S-Glutathionyl-L-cysteine; 3-Sulfinylpyruvate; 3-Sulfopyruvate; 3-Mercaptolactate; S-Sulfo-L-cysteine; Ethylene; 3-(Methylthio)propanoate; Sulfur dioxide; 1-Deoxy-D-xylulose 5-phosphate; HSO3-; (S)-3-Sulfolactate; (2R)-3-Sulfolactate; 1,2-Dihydroxy-5-(methylthio)pent-1-en-3-one; 2,3-Diketo-5-methylthiopentyl-1-phosphate; 2-Hydroxy-3-keto-5-methylthiopentenyl-1-phosphate; N-Acyl-L-homoserine lactone; 5'-S-Methyl-5'-thioinosine; gamma-L-Glutamyl-L-2-aminobutyrate; Ophthalmate; S-Methyl-1-thio-D-xylulose 5-phosphate

Modules complete in this genome
  Cysteine biosynthesis, serine => cysteine (M00021)
  Methionine biosynthesis, aspartate => homoserine => methionine (M00017)

Related pathways
  Glycolysis / Gluconeogenesis; Alanine, aspartate and glutamate metabolism; Glycine, serine and threonine metabolism; Valine, leucine and isoleucine biosynthesis; Taurine and hypotaurine metabolism; Glutathione metabolism; Pyruvate metabolism; Propanoate metabolism; Pantothenate and CoA biosynthesis; Terpenoid backbone biosynthesis; Sulfur metabolism
